A KEGG organism pathway
Organism: Yersinia aleksiciae (Prokaryotes > Bacteria > Enterobacteria > Yersinia)
Projected from a reference pathway through KEGG orthologs, so not all of it need apply to this organism.

[Reactions]
- 1-Hydroxymethylnaphthalene => 1-Naphthaldehyde. 1-Hydroxymethylnaphthalene + NAD+ <=> 1-Naphthaldehyde + NADH + H+ (R06917, EC 1.1.1.1). Catalysed by S-(hydroxymethyl)glutathione dehydrogenase / alcohol dehydrogenase: ACZ76_02135.
- (2-Naphthyl)methanol => 2-Naphthaldehyde. (2-Naphthyl)methanol + NAD+ <=> 2-Naphthaldehyde + NADH + H+ (R06927, EC 1.1.1.1). Catalysed by S-(hydroxymethyl)glutathione dehydrogenase / alcohol dehydrogenase: ACZ76_02135.

Name of this pathway: Naphthalene degradation - Yersinia aleksiciae
KEGG pathway yak00626
Class: Metabolism > Xenobiotics biodegradation and metabolism
